A KEGG organism pathway
Organism: Vitis riparia (riverbank grape) (Eukaryotes > Plants > Eudicots > Grape family)
Derived from the reference map by orthology, which does not show that the pathway is active here.

Reaction sequence 1 (genes listed for only part of it):
1. UDP-N-acetyl-alpha-D-glucosamine => UDP-3-O-(3-hydroxytetradecanoyl)-N-acetylglucosamine. (3R)-3-Hydroxytetradecanoyl-[acyl-carrier protein] + UDP-N-acetyl-alpha-D-glucosamine <=> Acyl-carrier protein + UDP-3-O-(3-hydroxytetradecanoyl)-N-acetylglucosamine (R04567, EC 2.3.1.129). Catalysed by UDP-N-acetylglucosamine acyltransferase: 117925126.
2. UDP-3-O-(3-hydroxytetradecanoyl)-N-acetylglucosamine => UDP-3-O-(3-hydroxytetradecanoyl)-D-glucosamine. UDP-3-O-(3-hydroxytetradecanoyl)-N-acetylglucosamine + H2O <=> UDP-3-O-(3-hydroxytetradecanoyl)-D-glucosamine + Acetate (R04587, EC 3.5.1.108). Catalysed by UDP-3-O-[3-hydroxymyristoyl] N-acetylglucosamine deacetylase: 117912109.
3. UDP-3-O-(3-hydroxytetradecanoyl)-D-glucosamine => UDP-2,3-bis(3-hydroxytetradecanoyl)glucosamine. UDP-3-O-(3-hydroxytetradecanoyl)-D-glucosamine + (3R)-3-Hydroxytetradecanoyl-[acyl-carrier protein] <=> UDP-2,3-bis(3-hydroxytetradecanoyl)glucosamine + Acyl-carrier protein (R04550, EC 2.3.1.191). Catalysed by UDP-3-O-[3-hydroxymyristoyl] glucosamine N-acyltransferase: 117923612.
4. UDP-2,3-bis(3-hydroxytetradecanoyl)glucosamine => Lipid X. Reaction R04549. No gene is listed for this step.
5. UDP-2,3-bis(3-hydroxytetradecanoyl)glucosamine + Lipid X => Lipid A disaccharide. UDP-2,3-bis(3-hydroxytetradecanoyl)glucosamine + Lipid X <=> UDP + Lipid A disaccharide (R04606, EC 2.4.1.182). Catalysed by lipid-A-disaccharide synthase: 117926747.
6. Lipid A disaccharide => 2,3,2'3'-Tetrakis(3-hydroxytetradecanoyl)-D-glucosaminyl-1,6-beta-D-glucosamine 1,4'-bisphosphate. ATP + Lipid A disaccharide <=> ADP + 2,3,2'3'-Tetrakis(3-hydroxytetradecanoyl)-D-glucosaminyl-1,6-beta-D-glucosamine 1,4'-bisphosphate (R04657, EC 2.7.1.130). Catalysed by tetraacyldisaccharide 4'-kinase: 117908504.
7. 2,3,2'3'-Tetrakis(3-hydroxytetradecanoyl)-D-glucosaminyl-1,6-beta-D-glucosamine 1,4'-bisphosphate => 3-Deoxy-D-manno-octulosonyl-lipid IV(A). 2,3,2'3'-Tetrakis(3-hydroxytetradecanoyl)-D-glucosaminyl-1,6-beta-D-glucosamine 1,4'-bisphosphate + CMP-3-deoxy-D-manno-octulosonate <=> 3-Deoxy-D-manno-octulosonyl-lipid IV(A) + CMP (R04658, EC 2.4.99.12). Catalysed by 3-deoxy-D-manno-octulosonic-acid transferase: 117920949.
8. 3-Deoxy-D-manno-octulosonyl-lipid IV(A) => KDO2-lipid IVA. 3-Deoxy-D-manno-octulosonyl-lipid IV(A) + CMP-3-deoxy-D-manno-octulosonate <=> KDO2-lipid IVA + CMP (R05074, EC 2.4.99.13). Catalysed by 3-deoxy-D-manno-octulosonic-acid transferase: 117920949.
9. KDO2-lipid IVA => Lauroyl-KDO2-lipid IV(A). Reaction R05146. No gene is listed for this step.
10. Lauroyl-KDO2-lipid IV(A) => KDO2-lipid A. Reaction R05075. No gene is listed for this step.

Further reactions:
  3-Deoxy-D-manno-octulosonyl-lipid IV(A) + CMP-3-deoxy-D-manno-octulosonate <=> Di[3-deoxy-D-manno-octulosonyl]-lipid IV(A) + CMP (R06285, EC 2.4.99.13). Catalysed by 3-deoxy-D-manno-octulosonic-acid transferase: 117920949.

Name of this pathway: Lipopolysaccharide biosynthesis - Vitis riparia (riverbank grape)
KEGG pathway vri00540
Class: Metabolism > Glycan biosynthesis and metabolism

Lipopolysaccharide (LPS) is the major component of the outer membrane of Gram-negative bacteria consisting of three domains: a hydrophobic anchor called lipid A, a non-repeating core oligosaccharide (OS) and a repetitive glycan polymer called O-antigen or O-polysaccharide (O-PS). The enzymes for the biosynthesis of lipid A are well conserved among Gram-negative bacterial species. The core OS connecting lipid A with O-antigen is divided into inner and outer parts. Five core types, K-12 and R1-R4, are identified in Escherichia coli, with the common inner part composed of Kdo (ketodeoxyoctulosonic acid) and Hep (heptose) residues and the outer part made of various sugar residues. O-antigen is the most variable part used for serotyping of pathogenic Escherichia coli, where about 170 types are known. All three domains are involved in toxicity, pathogenicity, antimicrobial resistance and other activities.
